L-alanine degradation via transaminase pathway in Bombus vosnesenskii

Class: Amino-acid degradation. Proteins placed by automatic annotation (unreviewed entries).

Sub-pathway: pyruvate from L-alanine
Step 1 of 1: alanine transaminase (EC 2.6.1.2). Genes: LOC117242549 (A0A6J3LIK0)
  L-alanine + 2-oxoglutarate = pyruvate + L-glutamate [RHEA:19453]
